Clusters of the STRING functional association network
Organism: Ixodes scapularis

Fibrinogen-related domains (FReDs), and Transglutaminase-like superfamily: B7P4G2_IXOSC, B7PCM9_IXOSC, B7PGQ4_IXOSC, B7PJE4_IXOSC, B7PRG7_IXOSC, B7PSF4_IXOSC, B7PSF6_IXOSC, B7PT16_IXOSC, B7PYP7_IXOSC, B7PZ38_IXOSC, B7PZB3_IXOSC, B7QB88_IXOSC, B7QG68_IXOSC
Transglutaminase-like superfamily, and Fibrinogen-related domains (FReDs): B7PCM9_IXOSC, B7PGQ4_IXOSC, B7PJE4_IXOSC, B7PSF4_IXOSC, B7QB88_IXOSC
MEGF10/SREC1/2-like, and Fibrinogen-related domains (FReDs): B7P4G2_IXOSC, B7PSF6_IXOSC, B7PT16_IXOSC, B7PYP7_IXOSC, B7QG68_IXOSC
CRAL/TRIO domain, and Toll-like receptor: B7P3M1_IXOSC, B7P8E9_IXOSC, B7PJX1_IXOSC, B7PUK4_IXOSC, B7Q1E1_IXOSC
Oligosaccharyltransferase complex: B7P488_IXOSC, B7P7A5_IXOSC, B7PDF6_IXOSC, B7PE37_IXOSC, B7QE89_IXOSC
Carbohydrate sulfotransferase 8-10, and Tudor domain: B7P189_IXOSC, B7PCA5_IXOSC, B7PDA4_IXOSC, B7PTU2_IXOSC, B7QG53_IXOSC
Initial triggering of complement, and PTK6 Regulates Proteins Involved in RNA Processing: B7P9D4_IXOSC, B7PDZ2_IXOSC, B7PH07_IXOSC, B7QA37_IXOSC, B7QKG4_IXOSC
Mixed, incl. Eukaryotic cytochrome b561, and RFX-like DNA-binding protein: B7PH54_IXOSC, B7PJY5_IXOSC, B7PN90_IXOSC, B7Q8K3_IXOSC, B7QA83_IXOSC, B7QK43_IXOSC
Mixed, incl. AN1-like Zinc finger, and SUN domain: B7P3M4_IXOSC, B7PBK5_IXOSC, B7PHF4_IXOSC, B7PP19_IXOSC, B7PYW7_IXOSC, B7Q1P9_IXOSC, B7Q3L3_IXOSC, B7Q7Q1_IXOSC, B7QBA2_IXOSC, B7QEH7_IXOSC, B7QFB5_IXOSC, B7QFY4_IXOSC, B7QIP0_IXOSC, B7QK88_IXOSC
Mixed, incl. AN1-like Zinc finger, and Synthesis of IPs in the nucleus: B7PP19_IXOSC, B7PYW7_IXOSC, B7Q1P9_IXOSC, B7Q3L3_IXOSC, B7Q7Q1_IXOSC, B7QBA2_IXOSC, B7QEH7_IXOSC
Mixed, incl. SUN domain, and Chromosome, telomeric repeat region: B7P3M4_IXOSC, B7PHF4_IXOSC, B7QFB5_IXOSC, B7QFY4_IXOSC, B7QK88_IXOSC
Mostly uncharacterized, incl. Glycine-zipper domain, and Phosphoprotein binding: B7P123_IXOSC, B7P204_IXOSC, B7P3G0_IXOSC, B7PCR6_IXOSC, B7PE58_IXOSC, B7PIE8_IXOSC, B7PJH1_IXOSC, B7PMC4_IXOSC, B7PPE6_IXOSC, B7PPX4_IXOSC, B7PSP1_IXOSC, B7PWW9_IXOSC, B7PXV6_IXOSC, B7PY33_IXOSC, B7PZZ0_IXOSC, B7Q371_IXOSC, B7Q3N5_IXOSC, B7Q616_IXOSC, B7QD47_IXOSC, B7QDH5_IXOSC, B7QDV0_IXOSC, B7QE09_IXOSC, B7QFZ1_IXOSC, B7QI23_IXOSC, B7QJG7_IXOSC, B7QJI8_IXOSC, B7QJN5_IXOSC, B7QM82_IXOSC, B7QML2_IXOSC
Mostly uncharacterized, incl. Glycine-zipper domain, and Chitin-binding domain type 2: B7P123_IXOSC, B7P204_IXOSC, B7P3G0_IXOSC, B7PCR6_IXOSC, B7PE58_IXOSC, B7PJH1_IXOSC, B7PMC4_IXOSC, B7PPE6_IXOSC, B7PPX4_IXOSC, B7PSP1_IXOSC, B7PWW9_IXOSC, B7PXV6_IXOSC, B7Q371_IXOSC, B7Q3N5_IXOSC, B7Q616_IXOSC, B7QDV0_IXOSC, B7QI23_IXOSC, B7QJI8_IXOSC, B7QM82_IXOSC
Mostly uncharacterized, incl. Glycine-zipper domain: B7P123_IXOSC, B7PCR6_IXOSC, B7PE58_IXOSC, B7PJH1_IXOSC, B7PPE6_IXOSC, B7PWW9_IXOSC, B7PXV6_IXOSC, B7Q371_IXOSC, B7Q616_IXOSC, B7QDV0_IXOSC, B7QI23_IXOSC
Mixed, incl. Glycine-zipper domain: B7P123_IXOSC, B7PE58_IXOSC, B7PJH1_IXOSC, B7Q616_IXOSC, B7QDV0_IXOSC
Mixed, incl. Serine-type endopeptidase activity, and WD40-repeat-containing domain superfamily: B7P204_IXOSC, B7PMC4_IXOSC, B7PPX4_IXOSC, B7PSP1_IXOSC, B7Q3N5_IXOSC
Mixed, incl. Glycine-zipper domain, and Phosphoprotein binding: B7PIE8_IXOSC, B7PY33_IXOSC, B7PZZ0_IXOSC, B7QD47_IXOSC, B7QDH5_IXOSC, B7QE09_IXOSC, B7QFZ1_IXOSC, B7QJG7_IXOSC, B7QJN5_IXOSC, B7QML2_IXOSC
Mixed, incl. Phosphoprotein binding: B7PZZ0_IXOSC, B7QDH5_IXOSC, B7QE09_IXOSC, B7QFZ1_IXOSC, B7QJG7_IXOSC
Mixed, incl. Regulation of hemostasis, and Small EDRK-rich factor-like, N-terminal: B7P362_IXOSC, B7PET3_IXOSC, B7PQ98_IXOSC, B7PYY5_IXOSC, B7QK07_IXOSC, Q4PM76_IXOSC
Harbinger transposase-derived nuclease domain, and Nitrate metabolic process: B7P1I2_IXOSC, B7P337_IXOSC, B7P384_IXOSC, B7P3F8_IXOSC, B7P3Q0_IXOSC, B7P503_IXOSC, B7P530_IXOSC, B7P549_IXOSC, B7P5P4_IXOSC, B7P6Y7_IXOSC, B7P7B8_IXOSC, B7P9G9_IXOSC, B7PBA4_IXOSC, B7PCQ7_IXOSC, B7PE52_IXOSC, B7PF24_IXOSC, B7PF35_IXOSC, B7PGF4_IXOSC, B7PGK4_IXOSC, B7PH68_IXOSC, B7PHI9_IXOSC, B7PJ59_IXOSC, B7PJH8_IXOSC, B7PJT8_IXOSC, B7PKL7_IXOSC, B7PKL8_IXOSC, B7PL80_IXOSC, B7PML1_IXOSC, B7PQG1_IXOSC, B7PRI6_IXOSC, B7PSH0_IXOSC, B7PUQ2_IXOSC, B7PWW0_IXOSC, B7PY31_IXOSC, B7PYN0_IXOSC, B7PYP6_IXOSC, B7PZV3_IXOSC, B7Q185_IXOSC, B7Q1Q3_IXOSC, B7Q3C6_IXOSC, B7Q9H0_IXOSC, B7Q9J6_IXOSC, B7QAF8_IXOSC, B7QBF8_IXOSC, B7QDN1_IXOSC, B7QH48_IXOSC, B7QHD2_IXOSC, B7QJQ2_IXOSC, B7QK96_IXOSC, B7QKP0_IXOSC, B7QKV8_IXOSC, B7QL81_IXOSC, B7QMI6_IXOSC, B7QND5_IXOSC
Harbinger transposase-derived nuclease domain: B7P1I2_IXOSC, B7P337_IXOSC, B7P3F8_IXOSC, B7P3Q0_IXOSC, B7P503_IXOSC, B7P549_IXOSC, B7P6Y7_IXOSC, B7P7B8_IXOSC, B7P9G9_IXOSC, B7PBA4_IXOSC, B7PCQ7_IXOSC, B7PE52_IXOSC, B7PF24_IXOSC, B7PF35_IXOSC, B7PGF4_IXOSC, B7PGK4_IXOSC, B7PH68_IXOSC, B7PHI9_IXOSC, B7PJ59_IXOSC, B7PJH8_IXOSC, B7PL80_IXOSC, B7PQG1_IXOSC, B7PRI6_IXOSC, B7PUQ2_IXOSC, B7PWW0_IXOSC, B7PYN0_IXOSC, B7PYP6_IXOSC, B7PZV3_IXOSC, B7Q3C6_IXOSC, B7Q9H0_IXOSC, B7Q9J6_IXOSC, B7QAF8_IXOSC, B7QBF8_IXOSC, B7QDN1_IXOSC, B7QH48_IXOSC, B7QHD2_IXOSC, B7QK96_IXOSC, B7QKV8_IXOSC, B7QL81_IXOSC, B7QMI6_IXOSC, B7QND5_IXOSC
Harbinger transposase-derived nuclease domain: B7P1I2_IXOSC, B7P337_IXOSC, B7P3F8_IXOSC, B7P3Q0_IXOSC, B7P549_IXOSC, B7P6Y7_IXOSC, B7P7B8_IXOSC, B7P9G9_IXOSC, B7PBA4_IXOSC, B7PCQ7_IXOSC, B7PE52_IXOSC, B7PF24_IXOSC, B7PF35_IXOSC, B7PGF4_IXOSC, B7PH68_IXOSC, B7PHI9_IXOSC, B7PJ59_IXOSC, B7PJH8_IXOSC, B7PL80_IXOSC, B7PQG1_IXOSC, B7PRI6_IXOSC, B7PUQ2_IXOSC, B7PYN0_IXOSC, B7PYP6_IXOSC, B7PZV3_IXOSC, B7Q3C6_IXOSC, B7Q9H0_IXOSC, B7Q9J6_IXOSC, B7QBF8_IXOSC, B7QDN1_IXOSC, B7QH48_IXOSC, B7QHD2_IXOSC, B7QK96_IXOSC, B7QKV8_IXOSC, B7QL81_IXOSC, B7QMI6_IXOSC
DDE transposase sub-family: B7P1I2_IXOSC, B7P337_IXOSC, B7P3F8_IXOSC, B7P3Q0_IXOSC, B7P549_IXOSC, B7P6Y7_IXOSC, B7P7B8_IXOSC, B7P9G9_IXOSC, B7PCQ7_IXOSC, B7PE52_IXOSC, B7PF24_IXOSC, B7PF35_IXOSC, B7PGF4_IXOSC, B7PH68_IXOSC, B7PHI9_IXOSC, B7PL80_IXOSC, B7PQG1_IXOSC, B7PUQ2_IXOSC, B7PYN0_IXOSC, B7PYP6_IXOSC, B7Q3C6_IXOSC, B7Q9H0_IXOSC, B7Q9J6_IXOSC, B7QBF8_IXOSC, B7QDN1_IXOSC, B7QH48_IXOSC, B7QHD2_IXOSC, B7QK96_IXOSC, B7QKV8_IXOSC, B7QL81_IXOSC, B7QMI6_IXOSC
DDE transposase sub-family: B7P1I2_IXOSC, B7P337_IXOSC, B7P3F8_IXOSC, B7P549_IXOSC, B7P6Y7_IXOSC, B7P9G9_IXOSC, B7PCQ7_IXOSC, B7PF35_IXOSC, B7PGF4_IXOSC, B7PH68_IXOSC, B7PHI9_IXOSC, B7PL80_IXOSC, B7PQG1_IXOSC, B7PYN0_IXOSC, B7PYP6_IXOSC, B7Q3C6_IXOSC, B7Q9H0_IXOSC, B7Q9J6_IXOSC, B7QBF8_IXOSC, B7QDN1_IXOSC, B7QHD2_IXOSC, B7QL81_IXOSC, B7QMI6_IXOSC
DDE transposase sub-family: B7P337_IXOSC, B7P3F8_IXOSC, B7P549_IXOSC, B7P6Y7_IXOSC, B7P9G9_IXOSC, B7PCQ7_IXOSC, B7PGF4_IXOSC, B7PH68_IXOSC, B7PL80_IXOSC, B7PQG1_IXOSC, B7PYN0_IXOSC, B7PYP6_IXOSC, B7Q3C6_IXOSC, B7Q9H0_IXOSC, B7QBF8_IXOSC, B7QHD2_IXOSC, B7QL81_IXOSC, B7QMI6_IXOSC
DDE transposase sub-family: B7P3F8_IXOSC, B7P9G9_IXOSC, B7PCQ7_IXOSC, B7PGF4_IXOSC, B7PL80_IXOSC, B7PQG1_IXOSC, B7PYN0_IXOSC, B7Q3C6_IXOSC, B7Q9H0_IXOSC, B7QBF8_IXOSC, B7QHD2_IXOSC, B7QL81_IXOSC
Transposase, Helix-turn-helix domain, and DDE transposase sub-family: B7PCQ7_IXOSC, B7PGF4_IXOSC, B7PYN0_IXOSC, B7Q3C6_IXOSC, B7Q9H0_IXOSC, B7QBF8_IXOSC, B7QL81_IXOSC
DDE transposase sub-family: B7P3F8_IXOSC, B7P9G9_IXOSC, B7PL80_IXOSC, B7PQG1_IXOSC, B7QHD2_IXOSC
Transposase, Helix-turn-helix domain: B7P503_IXOSC, B7PGK4_IXOSC, B7PWW0_IXOSC, B7QAF8_IXOSC, B7QND5_IXOSC
Nitrate metabolic process, and P2X purinoreceptor 7, intracellular domain: B7P384_IXOSC, B7PJT8_IXOSC, B7PKL7_IXOSC, B7PKL8_IXOSC, B7PML1_IXOSC, B7PSH0_IXOSC, B7PY31_IXOSC, B7Q185_IXOSC, B7QJQ2_IXOSC, B7QKP0_IXOSC
Mixed, incl. Nitrate metabolic process: B7P384_IXOSC, B7PML1_IXOSC, B7PSH0_IXOSC, B7PY31_IXOSC, B7QKP0_IXOSC
Post-translational protein targeting to membrane, translocation: B7PRD1_IXOSC, B7PTN0_IXOSC, B7PYR6_IXOSC, B7QLD8_IXOSC, B7QMI9_IXOSC
Glycoside hydrolase/deacetylase, beta/alpha-barrel, and BMP receptor binding: B7P2D0_IXOSC, B7P417_IXOSC, B7P4B8_IXOSC, B7P4B9_IXOSC, B7PB62_IXOSC, B7PEP8_IXOSC, B7PFD4_IXOSC, B7PH67_IXOSC, B7PJU2_IXOSC, B7PJW5_IXOSC, B7PJW6_IXOSC, B7PLR7_IXOSC, B7PNW8_IXOSC, B7PSU2_IXOSC, B7PUY8_IXOSC, B7PX17_IXOSC, B7PYK8_IXOSC, B7Q3S4_IXOSC, B7Q788_IXOSC, B7Q7V7_IXOSC, B7QAU3_IXOSC, B7QC49_IXOSC, B7QD85_IXOSC, B7QFL8_IXOSC, B7QLS9_IXOSC
Glycoside hydrolase/deacetylase, beta/alpha-barrel, and BMP receptor binding: B7P2D0_IXOSC, B7P417_IXOSC, B7P4B8_IXOSC, B7P4B9_IXOSC, B7PEP8_IXOSC, B7PH67_IXOSC, B7PJU2_IXOSC, B7PJW5_IXOSC, B7PJW6_IXOSC, B7PLR7_IXOSC, B7PNW8_IXOSC, B7PSU2_IXOSC, B7PX17_IXOSC, B7PYK8_IXOSC, B7Q788_IXOSC, B7Q7V7_IXOSC, B7QAU3_IXOSC, B7QC49_IXOSC, B7QD85_IXOSC, B7QLS9_IXOSC
Glycoside hydrolase/deacetylase, beta/alpha-barrel, and BMP receptor binding: B7P417_IXOSC, B7P4B8_IXOSC, B7P4B9_IXOSC, B7PEP8_IXOSC, B7PH67_IXOSC, B7PJU2_IXOSC, B7PJW6_IXOSC, B7PLR7_IXOSC, B7PNW8_IXOSC, B7PSU2_IXOSC, B7Q7V7_IXOSC, B7QAU3_IXOSC, B7QC49_IXOSC, B7QD85_IXOSC, B7QLS9_IXOSC
Glycoside hydrolase/deacetylase, beta/alpha-barrel: B7PEP8_IXOSC, B7PH67_IXOSC, B7PJU2_IXOSC, B7PLR7_IXOSC, B7PSU2_IXOSC, B7QLS9_IXOSC
BMP receptor binding, and Glycoside hydrolase/deacetylase, beta/alpha-barrel: B7P417_IXOSC, B7P4B8_IXOSC, B7P4B9_IXOSC, B7QAU3_IXOSC, B7QC49_IXOSC
Mixed, incl. Protein-tyrosine phosphatase, and Tetraspanin, animals: B7PB62_IXOSC, B7PFD4_IXOSC, B7PUY8_IXOSC, B7Q3S4_IXOSC, B7QFL8_IXOSC
Neurotransmitter-gated ion-channel, and Alpha crystallin/Small heat shock protein, animal type: B7P624_IXOSC, B7P7F7_IXOSC, B7P7W0_IXOSC, B7P8W0_IXOSC, B7PAV5_IXOSC, B7PAZ4_IXOSC, B7PB54_IXOSC, B7PBZ1_IXOSC, B7PCS4_IXOSC, B7PDJ5_IXOSC, B7PEC9_IXOSC, B7PJW8_IXOSC, B7PJW9_IXOSC, B7PL09_IXOSC, B7PLP1_IXOSC, B7PPK6_IXOSC, B7PPK8_IXOSC, B7PUP0_IXOSC, B7PUR2_IXOSC, B7PVN6_IXOSC, B7PVN7_IXOSC, B7Q0U2_IXOSC, B7Q4M1_IXOSC, B7Q4M2_IXOSC, B7Q4M3_IXOSC, B7Q4M4_IXOSC, B7Q4M5_IXOSC, B7Q4M6_IXOSC, B7Q4M7_IXOSC, B7Q4M8_IXOSC, B7Q645_IXOSC, B7Q7Y5_IXOSC, B7Q8K2_IXOSC, B7QBV5_IXOSC, B7QC56_IXOSC, B7QC71_IXOSC, B7QD34_IXOSC, B7QD91_IXOSC, B7QD92_IXOSC, B7QD93_IXOSC, B7QD94_IXOSC, B7QD96_IXOSC, B7QDZ5_IXOSC, B7QDZ7_IXOSC, B7QHC0_IXOSC, B7QL84_IXOSC, B7QM70_IXOSC
Neurotransmitter-gated ion-channel, and Alpha crystallin/Small heat shock protein, animal type: B7P624_IXOSC, B7P7F7_IXOSC, B7P7W0_IXOSC, B7P8W0_IXOSC, B7PAV5_IXOSC, B7PAZ4_IXOSC, B7PBZ1_IXOSC, B7PCS4_IXOSC, B7PDJ5_IXOSC, B7PEC9_IXOSC, B7PJW8_IXOSC, B7PJW9_IXOSC, B7PL09_IXOSC, B7PLP1_IXOSC, B7PUP0_IXOSC, B7PUR2_IXOSC, B7PVN6_IXOSC, B7PVN7_IXOSC, B7Q0U2_IXOSC, B7Q4M1_IXOSC, B7Q4M2_IXOSC, B7Q4M3_IXOSC, B7Q4M4_IXOSC, B7Q4M5_IXOSC, B7Q4M6_IXOSC, B7Q4M7_IXOSC, B7Q4M8_IXOSC, B7Q7Y5_IXOSC, B7Q8K2_IXOSC, B7QBV5_IXOSC, B7QC56_IXOSC, B7QC71_IXOSC, B7QD34_IXOSC, B7QD91_IXOSC, B7QD93_IXOSC, B7QD94_IXOSC, B7QD96_IXOSC, B7QDZ5_IXOSC, B7QDZ7_IXOSC, B7QHC0_IXOSC, B7QL84_IXOSC, B7QM70_IXOSC
